Purine nucleoside salvage in Methyloradius palustris

Class: Purine metabolism. Proteins placed by automatic annotation (unreviewed entries).

Member: purine-nucleoside phosphorylase (EC 2.4.2.1). Genes: ZMTM_12470 (A0A8D5K0Q7)
  a purine D-ribonucleoside + phosphate = a purine nucleobase + alpha-D-ribose 1-phosphate [RHEA:19805]
